# Protein homeostasis > protein quality control > ER Quality Control (ERQC) machinery > calnexin/calreticulin chaperone system > CNX-CRT cycle

Organism: Solanum tuberosum
Source: MapMan bin assignment (Mercator4 v7, UniTato)

Protein homeostasis > protein quality control > ER Quality Control (ERQC) machinery > calnexin/calreticulin chaperone system > CNX-CRT cycle > membrane-anchored lectin chaperone *(CNX) (2):
- Soltu.DM.06G024590
- Soltu.DM.03G032300

Protein homeostasis > protein quality control > ER Quality Control (ERQC) machinery > calnexin/calreticulin chaperone system > CNX-CRT cycle > ER luminal lectin chaperone *(CRT) (3):
Soltu.DM.01G040140, Soltu.DM.04G018070, Soltu.DM.05G026920

Protein homeostasis > protein quality control > ER Quality Control (ERQC) machinery > calnexin/calreticulin chaperone system > CNX-CRT cycle > POD1-SUN-CRT3 ER luminal chaperone complex (5):
Soltu.DM.08G029470 Soltu.DM.05G026920 Soltu.DM.11G017240 Soltu.DM.06G009500 Soltu.DM.04G018070

Identifier: 19.1.1.1.1
Parent bin: Protein homeostasis > protein quality control > ER Quality Control (ERQC) machinery > calnexin/calreticulin chaperone system
Child terms with annotated genes: Protein homeostasis > protein quality control > ER Quality Control (ERQC) machinery > calnexin/calreticulin chaperone system > CNX-CRT cycle > membrane-anchored lectin chaperone *(CNX) (2); Protein homeostasis > protein quality control > ER Quality Control (ERQC) machinery > calnexin/calreticulin chaperone system > CNX-CRT cycle > ER luminal lectin chaperone *(CRT) (3); Protein homeostasis > protein quality control > ER Quality Control (ERQC) machinery > calnexin/calreticulin chaperone system > CNX-CRT cycle > POD1-SUN-CRT3 ER luminal chaperone complex (5)
